Organism: Lolium perenne
Source: MapMan bin assignment (PLAZA 5.0)

Genes assigned to this bin (1):
- V3.Lp_chr1_0G926

MapMan bin: Protein translocation > mitochondrion > inner mitochondrion membrane TIM22 insertion system > component Tim9
Identifier: 23.2.4.3
Parent bin: Protein translocation > mitochondrion > inner mitochondrion membrane TIM22 insertion system
